Organism: Solanum tuberosum
Source: MapMan bin assignment (Mercator4 v7, UniTato)

Genes assigned to this bin (5):
Soltu.DM.02G009620, Soltu.DM.02G031630, Soltu.DM.03G030070, Soltu.DM.05G005140, Soltu.DM.06G025850

MapMan bin: 29 > 5 > 1 > 2
Identifier: 29.5.1.2
Parent bin: Plant organogenesis > flower formation > photoperiodic pathway
